Organism: Victivallales bacterium CCUG 44730, genome GCA_002998355.1 (Other_Bacteria); 4 of 11 orthologous groups of one pathway present.

- Gdh, Glucose 1-dehydrogenase (COG1063; EC 1.1.1.47): C5Q97_03845 (AVM43881.1, 349 aa), C5Q97_05285 (AVM44156.1, 320 aa), C5Q97_07355 (AVM44542.1, 327 aa), C5Q97_08425 (AVM44735.1, 368 aa), C5Q97_08920 (AVM44825.1, 556 aa), C5Q97_15285 (AVM45999.1, 348 aa), C5Q97_17855 (AVM46470.1, 375 aa)
  (1) D-glucose + NADP(+) = D-glucono-1,5-lactone + NADPH + H(+). (2) D-glucose + NAD(+) = D-glucono-1,5-lactone + NADH + H(+)
- GntF, Gluconate kinase (COG1070; EC 2.7.1.12): C5Q97_09880 (AVM44990.1, 470 aa), C5Q97_13410 (AVM45644.1, 492 aa), C5Q97_19555 (AVM46790.1, 545 aa), C5Q97_21245 (AVM47108.1, 510 aa)
  D-gluconate + ATP = 6-phospho-D-gluconate + ADP + H(+)
- Gad, Gluconate dehydratase (COG4948; EC 4.2.1.39): C5Q97_07515 (AVM47199.1, 283 aa), C5Q97_11735 (AVM45333.1, 389 aa), C5Q97_21060 (AVM47072.1, 441 aa)
  D-gluconate = 2-dehydro-3-deoxy-D-gluconate + H2O
- GarK, Glycerate 2-kinase (COG1929; EC 2.7.1.165): C5Q97_19615 (AVM46801.1, 370 aa)
  (R)-glycerate + ATP = (2R)-2-phosphoglycerate + ADP + H(+)
Not found in this genome: Gld (COG2303), Gnl (COG3386), GntK (COG3265), CutA (COG1529), CutB (COG1319), CutC (COG2080), GckA (COG2379)

Pathway or system: Non-phosphorylated Entner-Doudoroff pathway.
